Fructose and mannose metabolism - Marinobacter adhaerens
KEGG pathway mad00051
Organism: Marinobacter adhaerens (Prokaryotes > Bacteria > other Gammaproteobacteria > Marinobacter)
Derived from the reference map by orthology, which does not show that the pathway is active here.
Class: Metabolism > Carbohydrate metabolism

[GDP-Man biosynthesis, Man => GDP-Man (module M01015, partly present)]
(1) D-Mannose => D-Mannose 6-phosphate. Reaction R01326. No gene is listed for this step.
(2) D-Mannose 6-phosphate <=> D-Mannose 1-phosphate (R01818, EC 5.4.2.8). Catalysed by phosphomannomutase: manB (HP15_209); phosphomannomutase / phosphoglucomutase: algC (HP15_3318).
(3) D-Mannose 1-phosphate => GDP-mannose. GTP + D-Mannose 1-phosphate <=> Diphosphate + GDP-mannose (R00885, EC 2.7.7.13). Catalysed by mannose-1-phosphate guanylyltransferase: HP15_444.

[Further reactions]
- D-Fructose 6-phosphate => D-Fructose 1,6-bisphosphate. ATP + D-Fructose 6-phosphate <=> ADP + D-Fructose 1,6-bisphosphate (R00756, EC 2.7.1.11). Catalysed by ATP-dependent phosphofructokinase / diphosphate-dependent phosphofructokinase: HP15_615.
- D-Fructose 6-phosphate <=> D-Fructose 1,6-bisphosphate. Diphosphate + D-Fructose 6-phosphate <=> Orthophosphate + D-Fructose 1,6-bisphosphate (R00764, EC 2.7.1.90). Catalysed by ATP-dependent phosphofructokinase / diphosphate-dependent phosphofructokinase: HP15_615.
- D-Fructose 1,6-bisphosphate <=> D-Glyceraldehyde 3-phosphate. D-Fructose 1,6-bisphosphate <=> Glycerone phosphate + D-Glyceraldehyde 3-phosphate (R01068, EC 4.1.2.13). Catalysed by fructose-bisphosphate aldolase, class I: aldOB (HP15_1400); fructose-bisphosphate aldolase, class II: HP15_2910.
- D-Glyceraldehyde 3-phosphate <=> Glycerone phosphate (R01015, EC 5.3.1.1). Catalysed by triosephosphate isomerase (TIM): tpiA (HP15_3071), tpiA (HP15_2155).
- D-Fructose 1-phosphate <=> Glycerone phosphate + D-Glyceraldehyde (R02568, EC 4.1.2.13). Catalysed by fructose-bisphosphate aldolase, class I: aldOB; fructose-bisphosphate aldolase, class II: HP15_2910.
- D-Fructose 1-phosphate => D-Fructose 1,6-bisphosphate. ATP + D-Fructose 1-phosphate <=> ADP + D-Fructose 1,6-bisphosphate (R13203, EC 2.7.1.56). Catalysed by 1-phosphofructokinase: fruK (HP15_3724).
- D-Fructose => D-Fructose 1-phosphate. Protein N(pi)-phospho-L-histidine + D-Fructose <=> Protein histidine + D-Fructose 1-phosphate (R03232, EC 2.7.1.202). Catalysed by fructose PTS system EIIBC or EIIC component: HP15_3725.
- 2-(alpha-D-Mannosyl)-3-phosphoglycerate => 2-O-(alpha-D-Mannosyl)-D-glycerate. 2-(alpha-D-Mannosyl)-3-phosphoglycerate + H2O <=> 2-O-(alpha-D-Mannosyl)-D-glycerate + Orthophosphate (R05790, EC 3.1.3.70). Catalysed by mannosyl-3-phosphoglycerate phosphatase: HP15_1146.
